A KEGG organism pathway
Organism: Trifolium pratense (red clover) (Eukaryotes > Plants > Eudicots > Pea family)
Projected from a reference pathway through KEGG orthologs, so not all of it need apply to this organism.

Interactions and regulation (reference wiring, genes placed by orthology):
Key: -> activation, -| inhibition, => induced expression, =| repressed expression, --- binding, -+- dissociation, ..> indirect effect, -/- lost interaction, ... state change.
123920760 [SEC31] --- 123922197 [SEC24]; 123885663 [SAR1]
123897913 [ERO1L] -> 123897233 [PDIA1] group (123897233 [PDIA1], 123898218 [PDIA1], 123908396 [PDIA1], 123918623 [PDIA1], 123919965 [PDIA1], 123890978 [PDIA6], 123906814 [PDIA6], 123921294 [PDIA6])
123892759 [BCAP31] --- the complex of 123897159 [SSR1]/123888131 [SSR2] + 123921255 [SEC61A]/123919986 [SEC61B]/123910424 [SEC61G]
123914192 [UBXN1_4]/123914355 [UBXN6] --- 123899136 [VCP] group (123899136 [VCP], 123899385 [VCP], 123921157 [VCP], 123923082 [VCP])
123890450 [NPLOC4] --- 123899136 [VCP] group; 123918584 [UFD1]/123918588 [UFD1]

Genes:
123914281: mannosyl-oligosaccharide glucosidase GCS1 [K01228; EC 3.2.1.106]
123914282: mannosyl-oligosaccharide glucosidase GCS1-like isoform X1 [K01228; EC 3.2.1.106]
123906041: mannosyl-oligosaccharide 1,2-alpha-mannosidase MNS1-like [K01230; EC 3.2.1.113]
123920457: mannosyl-oligosaccharide 1,2-alpha-mannosidase MNS1 [K01230; EC 3.2.1.113]
123890823: peptide-N(4)-(N-acetyl-beta- glucosaminyl)asparagine amidase [K01456; EC 3.5.1.52]
123881974: SKP1-like protein 1A [K03094]
123889757: SKP1-like protein 1A [K03094]
123890226: SKP1-like protein 1B [K03094]
123890227: SKP1-like protein 1B [K03094]
123890681: SKP1-like protein 1A [K03094]
123893916: SKP1-like protein 14 [K03094]
123896395: SKP1-like protein 1A [K03094]
123896396: SKP1-like protein 14 [K03094]
123896397: SKP1-like protein 14 [K03094]
123897852: SKP1-like protein 14 [K03094]
123909440: SKP1-like protein 1B [K03094]
123909571: SKP1-like protein 1A [K03094]
123912895: SKP1-like protein 1A [K03094]
123922031: SKP1-like protein 1B [K03094]
123922032: SKP1-like protein 1A [K03094]
123923121: SKP1-like protein 1A [K03094]
123923203: SKP1-like protein 1A [K03094]
123923247: SKP1-like protein 1A [K03094]
123923331: SKP1-like protein 1A [K03094]
123923339: SKP1-like protein 1A [K03094]
123923349: SKP1-like protein 1A [K03094]
123923395: SKP1-like protein 1B [K03094]
123894809: translation initiation factor 2 subunit 1 [K03237]
123881514: stromal 70 kDa heat shock-related protein, chloroplastic-like [K03283]
123882863: heat shock cognate 70 kDa protein-like [K03283]
123884931: heat shock cognate 70 kDa protein-like [K03283]
123886997: heat shock cognate 70 kDa protein-like [K03283]
123887182: heat shock cognate 70 kDa protein-like [K03283]
123888011: heat shock cognate 70 kDa protein-like [K03283]
123889299: heat shock cognate 70 kDa protein 2-like isoform X1 [K03283]
123889300: heat shock 70 kDa protein 3 [K03283]
123891458: heat shock cognate 70 kDa protein-like [K03283]
123891459: heat shock cognate 70 kDa protein-like [K03283]
123891460: heat shock 70 kDa protein 18-like [K03283]
123891461: heat shock cognate 70 kDa protein-like [K03283]
123891463: heat shock 70 kDa protein 4-like [K03283]
123891466: heat shock cognate 70 kDa protein-like [K03283]
123891468: heat shock cognate 70 kDa protein-like [K03283]
123891470: heat shock cognate 70 kDa protein-like [K03283]
123891472: heat shock 70 kDa protein 4-like [K03283]
123891480: heat shock 70 kDa protein 18-like [K03283]
123891481: heat shock cognate 70 kDa protein-like [K03283]
123891483: heat shock cognate 70 kDa protein-like [K03283]
123891484: heat shock cognate 70 kDa protein-like isoform X1 [K03283]
123891495: heat shock cognate 70 kDa protein 2-like [K03283]
123891499: heat shock cognate 70 kDa protein 2-like [K03283]
123891500: heat shock cognate 70 kDa protein 2-like [K03283]
123892090: heat shock 70 kDa protein 18-like [K03283]
123892740: heat shock 70 kDa protein 4-like [K03283]
123892741: heat shock cognate 70 kDa protein-like [K03283]
123892815: heat shock cognate 70 kDa protein-like [K03283]
123892817: heat shock cognate 70 kDa protein-like [K03283]
123892818: heat shock cognate 70 kDa protein-like [K03283]
123894409: heat shock cognate 70 kDa protein-like [K03283]
123894880: heat shock 70 kDa protein-like [K03283]
123896364: heat shock 70 kDa protein-like [K03283]
123898231: heat shock cognate 70 kDa protein-like [K03283]
123898495: heat shock cognate 70 kDa protein-like [K03283]
123906936: heat shock 70 kDa protein [K03283]
123908118: heat shock cognate 70 kDa protein-like [K03283]
123908279: heat shock 70 kDa protein 18-like isoform X1 [K03283]
123908282: heat shock 70 kDa protein 18-like [K03283]
123908707: heat shock 70 kDa protein 18-like [K03283]
123910495: stromal 70 kDa heat shock-related protein, chloroplastic [K03283]
123910760: stromal 70 kDa heat shock-related protein, chloroplastic [K03283]
123915477: heat shock 70 kDa protein 4-like [K03283]
123916039: heat shock cognate 70 kDa protein 2-like isoform X1 [K03283]
123917327: heat shock cognate 70 kDa protein-like [K03283]
123918553: heat shock cognate 70 kDa protein 2 [K03283]
123918756: heat shock 70 kDa protein 4-like [K03283]
123920444: heat shock 70 kDa protein 18-like [K03283]
123923670: heat shock cognate 70 kDa protein 2-like isoform X1 [K03283]
123923672: heat shock cognate 70 kDa protein 2-like [K03283]
123884638: cullin-1 [K03347]
123888492: cullin-1-like [K03347]
123924553: cullin-1-like [K03347]
123899636: RING-box protein 1a-like [K03868; EC 2.3.2.32]
123899965: RING-box protein 1a-like [K03868; EC 2.3.2.32]
123920291: RING-box protein 1a [K03868; EC 2.3.2.32]
123906164: heat shock protein 83-like [K04079]
123910286: heat shock protein 83-like [K04079]
123912877: heat shock cognate protein 80 [K04079]
123919867: heat shock protein 90-2 [K04079]
123919868: heat shock protein 90-2 [K04079]
123923481: heat shock protein 90-2 [K04079]
123923482: heat shock protein 90-2 [K04079]
123924342: heat shock protein 83 isoform X1 [K04079]
123882448: ubiquitin domain-containing protein DSK2a-like isoform X1 [K04523]
123905645: ubiquitin domain-containing protein DSK2b-like [K04523]
123922864: ubiquitin domain-containing protein DSK2a-like [K04523]
123884620: ubiquitin-conjugating enzyme E2 34-like [K04554; EC 2.3.2.23]
123884639: ubiquitin-conjugating enzyme E2 34-like [K04554; EC 2.3.2.23]
123886697: ubiquitin-conjugating enzyme E2 34-like [K04554; EC 2.3.2.23]
123913022: probable glucan 1,3-alpha-glucosidase isoform X1 [K05546; EC 3.2.1.207]
123881729: ubiquitin-conjugating enzyme E2-17 kDa [K06689; EC 2.3.2.23]
123902598: ubiquitin-conjugating enzyme E2 10 [K06689; EC 2.3.2.23]
123905864: ubiquitin-conjugating enzyme E2 28-like [K06689; EC 2.3.2.23]
123913069: ubiquitin-conjugating enzyme E2 28-like [K06689; EC 2.3.2.23]
123921728: ubiquitin-conjugating enzyme E2-17 kDa [K06689; EC 2.3.2.23]
123923633: ubiquitin-conjugating enzyme E2 28-like [K06689; EC 2.3.2.23]
123885436: dolichyl-diphosphooligosaccharide--protein glycosyltransferase subunit STT3A isoform X1 [K07151; EC 2.4.99.18]
123907326: dolichyl-diphosphooligosaccharide--protein glycosyltransferase subunit STT3B [K07151; EC 2.4.99.18]
123910424: protein transport protein Sec61 subunit gamma isoform X1 [K07342]
123924410: membrane-bound transcription factor site-2 protease homolog [K07765; EC 3.4.24.85]
123885663: GTP-binding protein SAR1A [K07953; EC 3.6.5.-]
123916052: calnexin homolog [K08054]
123917956: calnexin homolog [K08054]
123907144: protein kinase C substrate 80K-H [K08288]
123884222: subtilisin-like protease SBT6.1 isoform X1 [K08653; EC 3.4.21.112]
123881427: serine/threonine-protein kinase/endoribonuclease IRE1a-like isoform X1 [K08852; EC 2.7.11.1, 3.1.26.-]
123907424: serine/threonine-protein kinase/endoribonuclease IRE1a-like [K08852; EC 2.7.11.1, 3.1.26.-]
123919986: protein transport protein Sec61 subunit beta-like [K09481]
123911181: hypoxia up-regulated 1 [K09486]
123911144: endoplasmin homolog [K09487]
123911573: heat shock protein 90-5, chloroplastic [K09487]
123920461: heat shock protein 90-6, mitochondrial-like [K09487]
123915607: luminal-binding protein-like [K09490; EC 5.6.1.10]
123915608: luminal-binding protein [K09490; EC 5.6.1.10]
123891129: DnaJ homolog subfamily B member 11 [K09517]
123913625: chaperone protein dnaJ 49-like [K09518]
123892931: DnaJ homolog subfamily C member 3 [K09523]
123911369: translocation protein SEC63 [K09540]
123923833: E3 ubiquitin-protein ligase CHIP isoform X1 [K09561; EC 2.3.2.27]
123897233: LOW QUALITY PROTEIN: protein disulfide isomerase-like 1-4 [K09580; EC 5.3.4.1]
123898218: protein disulfide isomerase-like 1-6 [K09580; EC 5.3.4.1]
123908396: protein disulfide-isomerase [K09580; EC 5.3.4.1]
123918623: protein disulfide-isomerase 5-2 [K09580; EC 5.3.4.1]
123919965: protein disulfide isomerase-like 1-4 [K09580; EC 5.3.4.1]
123890978: protein disulfide-isomerase like 2-1-like [K09584; EC 5.3.4.1]
123906814: probable protein disulfide-isomerase A6 [K09584; EC 5.3.4.1]
123921294: protein disulfide isomerase-like 2-3 [K09584; EC 5.3.4.1]
123885337: ER degradation enhancer, mannosidase alpha-like 1 [K10084]
123884898: ER degradation enhancer, mannosidase alpha-like 2 [K10085]
123884103: protein OS-9 [K10088]
123895423: ubiquitin-conjugating enzyme E2 7-like [K10575; EC 2.3.2.23]
123895424: ubiquitin-conjugating enzyme E2 7-like [K10575; EC 2.3.2.23]
123898855: ubiquitin-conjugating enzyme E2 7-like [K10575; EC 2.3.2.23]
123899172: ubiquitin-conjugating enzyme E2 7 [K10575; EC 2.3.2.23]
123918550: ubiquitin-conjugating enzyme E2 7 [K10575; EC 2.3.2.23]
123884909: ubiquitin-conjugating enzyme E2 32-like [K10578; EC 2.3.2.23]
123923222: ubiquitin-conjugating enzyme E2 32 [K10578; EC 2.3.2.23]
123905680: probable ubiquitin conjugation factor E4 isoform X1 [K10597; EC 2.3.2.27]
123906014: ERAD-associated E3 ubiquitin-protein ligase HRD1B-like [K10601; EC 2.3.2.27]
123915657: E3 ubiquitin protein ligase RIN2-like isoform X1 [K10636; EC 2.3.2.36]
123907258: probable E3 ubiquitin ligase SUD1 isoform X1 [K10661; EC 2.3.2.27]
123886129: E3 ubiquitin-protein ligase RNF5 [K10666; EC 2.3.2.27]
123889240: ORC ubiquitin ligase 1-like [K10666; EC 2.3.2.27]
123894698: E3 ubiquitin-protein ligase RMA1H1-like [K10666; EC 2.3.2.27]
123895358: E3 ubiquitin-protein ligase RMA3-like [K10666; EC 2.3.2.27]
123899362: E3 ubiquitin-protein ligase RMA1H1-like [K10666; EC 2.3.2.27]
123908822: E3 ubiquitin-protein ligase RNF185-like [K10666; EC 2.3.2.27]
123909577: E3 ubiquitin-protein ligase RMA1H1-like [K10666; EC 2.3.2.27]
123924050: E3 ubiquitin-protein ligase RMA1H1-like [K10666; EC 2.3.2.27]
123900274: ubiquitin receptor RAD23c isoform X1 [K10839]
123897913: ERO1-like protein alpha [K10950; EC 1.8.4.-]
123921255: protein transport protein Sec61 subunit alpha-like [K10956]
123910453: UDP-glucose:glycoprotein glucosyltransferase-like isoform X1 [K11718; EC 2.4.1.-]
123910716: UDP-glucose:glycoprotein glucosyltransferase-like isoform X1 [K11718; EC 2.4.1.-]
123916770: translocation protein SEC62 [K12275]
123907859: dolichyl-diphosphooligosaccharide--protein glycosyltransferase subunit 2-like isoform X1 [K12667]
123913124: dolichyl-diphosphooligosaccharide---protein glycosyltransferase subunit DDOST/WBP1 [K12670]
123897159: translocon-associated protein subunit alpha-like [K13249]
123888131: translocon-associated protein subunit beta [K13250]
123899136: cell division cycle protein 48 homolog [K13525]
123899385: cell division cycle protein 48 homolog [K13525]
123921157: cell division control protein 48 homolog E-like [K13525]
123923082: cell division control protein 48 homolog E [K13525]
123920548: ubiquitin thioesterase OTU1 [K13719; EC 3.1.2.-]
123915530: derlin-1 [K13989]
123917879: derlin-1.1-like [K13989]
123896518: 17.9 kDa class II heat shock protein-like [K13993]
123908297: 22.7 kDa class IV heat shock protein [K13993]
123914352: 18.2 kDa class I heat shock protein [K13993]
123920713: 15.7 kDa heat shock protein, peroxisomal [K13993]
123920760: protein transport protein SEC31 [K14005]
123922197: protein transport protein Sec24-like At4g32640 isoform X1 [K14007]
123892759: uncharacterized protein LOC123892759 [K14009]
123914355: UBX domain-containing protein 6 [K14011]
123890450: nuclear protein localization protein 4 [K14015]
123918584: ubiquitin recognition factor in ER-associated degradation protein 1-like [K14016]
123918588: ubiquitin recognition factor in ER-associated degradation protein 1-like [K14016]
123913117: phospholipase A-2-activating protein [K14018]
123913904: SEL1 protein [K14026]
123882702: probable dolichyl-diphosphooligosaccharide--protein glycosyltransferase subunit 3B [K19478]
123895530: mannosyl-oligosaccharide 1,2-alpha-mannosidase MNS3 [K23741; EC 3.2.1.209]
123914192: UBX domain-containing protein 1/4 [K24348]
123884544: oligosaccharyltransferase complex subunit OSTC [K26501]
123906081: transmembrane protein 258 [K26502]
123911049: dolichyl-diphosphooligosaccharide--protein glycosyltransferase subunit KCP2 [K28202]

This pathway is Protein processing in endoplasmic reticulum - Trifolium pratense (red clover).
KEGG pathway tpra04141
Class: Genetic Information Processing > Folding, sorting and degradation
